5-phospho-alpha-D-ribose 1-diphosphate biosynthesis in Molossus molossus

Class: Metabolic intermediate biosynthesis. Proteins placed by automatic annotation (unreviewed entries).

Sub-pathway: 5-phospho-alpha-D-ribose 1-diphosphate from D-ribose 5-phosphate (route I)
Step 1 of 1: ribose-phosphate diphosphokinase (EC 2.7.6.1). Genes: HJG59_014871 (A0A7J8J7L8)
  D-ribose 5-phosphate + ATP = 5-phospho-alpha-D-ribose 1-diphosphate + AMP + H(+) [RHEA:15609]

Not placed at a step:
Other members. Genes: HJG59_014869 (A0A7J8FT81), HJG59_014868 (A0A7J8J7M9), HJG59_014870 (A0A7J8J921)
